BCL9: predicted functional interactions
Reactome functional interaction network. Organism: Homo sapiens.

BCL9 has a predicted functional interaction (classifier score) with BCL9L (0.95), FOXI1 (0.89), GATA1 (0.89), HNF1B (0.89), KLF15 (0.89), POGZ (0.91), TCF4 (0.89), TLX1 (0.89), WWOX (0.89).